Clusters of the STRING functional association network
Organism: Burkholderia cenocepacia
Each line gives the genes, then the name.

DM40_3309, oppD, oppC, oppB, oppA3, nikE-2, DM40_4199, DM40_4200, DM40_4201, DM40_4584, DM40_4589, DM40_4590, DM40_4591, DM40_4592, DM40_4593, DM40_5806, DM40_5807, DM40_5808, nikE-3 -> Mixed, incl. Solute-binding protein family 5, and Peptide transport
DM40_4584, DM40_4589, DM40_4590, DM40_4591, DM40_4592, DM40_4593, DM40_5806, DM40_5807, DM40_5808, nikE-3 -> Mixed, incl. Solute-binding protein family 5, and ABC transporter type 1, GsiC-like, N-terminal domain
DM40_4589, DM40_4590, DM40_4591, DM40_4592, DM40_4593 -> Mixed, incl. Nickel cation transport, and ABC transporter type 1, GsiC-like, N-terminal domain
DM40_3309, oppD, oppC, oppB, oppA3 -> Oligopeptide/dipeptide ABC transporter, C-terminal, and Peptide transmembrane transporter activity
DM40_646, dppD, dppC, DM40_649, DM40_650 -> Oligopeptide/dipeptide ABC transporter, C-terminal, and ABC transporter type 1, GsiC-like, N-terminal domain
mntH-2, oxdD, DM40_4587, ddpX, DM40_4594, DM40_4595 -> Mixed, incl. Dipeptidase activity, and Transglycosylase associated protein
DM40_2478, DM40_2783, aspA, DM40_4196, iaaA, DM40_4202, DM40_4203, DM40_4204, DM40_4875, DM40_4877, DM40_4878 -> Mixed, incl. Asparaginase activity, and RpiR-like, SIS domain
DM40_4196, iaaA, DM40_4202, DM40_4203, DM40_4204 -> Mixed, incl. Peptidase S58, DmpA, and Asparaginase activity
DM40_1869, DM40_1870, DM40_1871, cpdA, DM40_1892, DM40_1893, DM40_1894, DM40_1895, DM40_1896, DM40_2305, DM40_2306, DM40_2307, DM40_2308, DM40_2309, DM40_2361, DM40_2362, potA, DM40_2364, DM40_3144, phnY, phnA, phnV, phnU, phnT, phnS, DM40_3267, DM40_3268, DM40_3269, DM40_3270, DM40_3271, DM40_3674, DM40_3675, DM40_3676, DM40_3678, DM40_3679, DM40_3680, DM40_3927, DM40_3928, DM40_3929, DM40_3930, DM40_4267, DM40_4268, DM40_4269, DM40_4513, DM40_592, potA-2, DM40_594, DM40_595 -> Mixed, incl. MetI-like superfamily, and Transport-associated OB, type 2
DM40_1869, DM40_1870, DM40_1871, cpdA, DM40_1892, DM40_1893, DM40_1894, DM40_1895, DM40_1896, DM40_2305, DM40_2306, DM40_2307, DM40_2308, DM40_2309, DM40_2361, DM40_2362, potA, DM40_2364, DM40_3267, DM40_3268, DM40_3269, DM40_3270, DM40_3271, DM40_3674, DM40_3675, DM40_3676, DM40_3678, DM40_3679, DM40_3680, DM40_3927, DM40_3928, DM40_3929, DM40_3930, DM40_4267, DM40_4268, DM40_4269, DM40_4513, DM40_592, potA-2, DM40_594, DM40_595 -> Mixed, incl. MetI-like superfamily, and Bacterial extracellular solute-binding protein
cpdA, DM40_1892, DM40_1893, DM40_1894, DM40_1895, DM40_1896, DM40_2305, DM40_2306, DM40_2307, DM40_2308, DM40_2309, DM40_2361, DM40_2362, potA, DM40_2364, DM40_3267, DM40_3268, DM40_3269, DM40_3270, DM40_3271, DM40_3674, DM40_3675, DM40_3676, DM40_3678, DM40_3679, DM40_3680, DM40_3927, DM40_3928, DM40_3929, DM40_3930, DM40_4513, DM40_592, potA-2, DM40_594, DM40_595 -> Mixed, incl. Transport-associated OB, type 2, and ABC-type polyamine transporter activity
cpdA, DM40_1892, DM40_1893, DM40_1894, DM40_1895, DM40_1896, DM40_2361, DM40_2362, potA, DM40_2364, DM40_3267, DM40_3268, DM40_3269, DM40_3270, DM40_3271, DM40_3674, DM40_3675, DM40_3676, DM40_3678, DM40_3679, DM40_3680, DM40_3927, DM40_3928, DM40_3929, DM40_3930, DM40_4513, DM40_592, potA-2, DM40_594, DM40_595 -> Mixed, incl. ABC-type polyamine transporter activity, and Transport-associated OB, type 2
DM40_2361, DM40_2362, potA, DM40_2364, DM40_3674, DM40_3675, DM40_3676, DM40_3678, DM40_3679, DM40_3680, DM40_3927, DM40_3928, DM40_3929, DM40_3930, DM40_4513, DM40_592, potA-2, DM40_594, DM40_595 -> Mixed, incl. Polyamine binding, and ABC-type polyamine transporter activity
DM40_2361, DM40_2362, potA, DM40_2364, DM40_3927, DM40_3928, DM40_3929, DM40_3930, DM40_4513, DM40_592, potA-2, DM40_594, DM40_595 -> Mixed, incl. Polyamine binding, and ABC-type polyamine transporter activity
DM40_2361, DM40_2362, potA, DM40_2364, DM40_592, potA-2, DM40_594, DM40_595 -> Mixed, incl. Spermidine/putrescine ABC transporter, ATP-binding subunit, and Bacterial extracellular solute-binding protein
DM40_3927, DM40_3928, DM40_3929, DM40_3930, DM40_4513 -> Polyamine binding, and ABC-type polyamine transporter activity
DM40_3674, DM40_3675, DM40_3676, DM40_3678, DM40_3679, DM40_3680 -> Mixed, incl. Thiamine transport, and Opine oxidase, subunit A/hydrogen cyanide synthase, subunit B
cpdA, DM40_1892, DM40_1893, DM40_1894, DM40_1895, DM40_1896, DM40_3267, DM40_3268, DM40_3269, DM40_3270, DM40_3271 -> Mixed, incl. Bacterial extracellular solute-binding protein, and Glycerol metabolic process
cpdA, DM40_1892, DM40_1893, DM40_1894, DM40_1895 -> Mixed, incl. Glycerol metabolic process, and ABC-type sulfate transporter activity
DM40_3267, DM40_3268, DM40_3269, DM40_3270, DM40_3271 -> Mixed, incl. Cytokinin metabolic process, and ABC-type polyamine transporter activity
DM40_2305, DM40_2306, DM40_2307, DM40_2308, DM40_2309 -> Mixed, incl. ATP-binding cassette (ABC) transporter complex, substrate-binding subunit-containing, and Transport-associated OB, type 2
DM40_1869, DM40_1870, DM40_1871, DM40_4267, DM40_4268, DM40_4269 -> ABC transporter, ferric cation import, FbpC, and Bacterial extracellular solute-binding protein
DM40_3144, phnY, phnA, phnV, phnU, phnT, phnS -> Mixed, incl. Phosphonate and phosphinate metabolism, and Thiamine transport
DM40_1114, DM40_1115, ugpE, ugpC, DM40_1619, DM40_1620, DM40_1621, DM40_1622, DM40_222, DM40_224, DM40_225, DM40_226, DM40_3374, DM40_3376, DM40_3377, DM40_3378, DM40_4730, DM40_4731, DM40_4732 -> Mixed, incl. glycerol-3-phosphate transmembrane transporter activity, and Bacterial extracellular solute-binding protein
DM40_1619, DM40_1620, DM40_1621, DM40_1622, DM40_222, DM40_224, DM40_225, DM40_226, DM40_3374, DM40_4730, DM40_4731, DM40_4732 -> Mixed, incl. MalK, OB fold domain, and Bacterial extracellular solute-binding protein
DM40_222, DM40_224, DM40_225, DM40_226, DM40_3374 -> MalK, OB fold domain, and Bacterial extracellular solute-binding protein
DM40_1114, DM40_1115, ugpE, ugpC, DM40_3376, DM40_3377, DM40_3378 -> Mixed, incl. Bacterial extracellular solute-binding protein, and glycerol-3-phosphate transmembrane transporter activity
DM40_1834, DM40_2173, ssuD, DM40_2193, ssuB, DM40_3078, DM40_3405, DM40_3664, DM40_3699, DM40_3700, DM40_3912, DM40_3913, DM40_4078, DM40_4095, DM40_4273, DM40_4274, DM40_4275, DM40_4276, DM40_4277, DM40_4278, DM40_4279, DM40_4280, DM40_4457, DM40_4458, DM40_4523, DM40_4524, DM40_4525, DM40_4526, DM40_4527, DM40_4608, DM40_4609, DM40_4610, DM40_4644, DM40_484, tauB, tauA, DM40_5076, DM40_5077, DM40_5078, DM40_5079, DM40_5318, DM40_5319, DM40_5320, atzF, DM40_5323, DM40_5324, DM40_5325, msuE, sfnG, DM40_807, DM40_808, DM40_809 -> Mixed, incl. Sulfur metabolism, and Acyl-CoA dehydrogenase, C-terminal domain
DM40_1834, DM40_2173, ssuD, DM40_2193, ssuB, DM40_3078, DM40_3405, DM40_3664, DM40_3699, DM40_3700, DM40_3912, DM40_3913, DM40_4078, DM40_4095, DM40_4273, DM40_4274, DM40_4275, DM40_4276, DM40_4277, DM40_4278, DM40_4279, DM40_4280, DM40_4457, DM40_4458, DM40_4608, DM40_4609, DM40_4610, DM40_4644, DM40_484, tauB, tauA, DM40_5076, DM40_5077, DM40_5078, DM40_5079, DM40_5318, DM40_5319, DM40_5320, atzF, DM40_5323, DM40_5324, DM40_5325, msuE, sfnG, DM40_807, DM40_808, DM40_809 -> Sulfur metabolism, and Acyl-CoA dehydrogenase, C-terminal domain
DM40_2173, ssuD, DM40_2193, ssuB, DM40_3078, DM40_3664, DM40_4078, DM40_4095, DM40_4273, DM40_4274, DM40_4275, DM40_4276, DM40_4277, DM40_4278, DM40_4279, DM40_4280, DM40_4457, DM40_4458, DM40_4608, DM40_4609, DM40_4610, DM40_4644, DM40_484, tauB, tauA, DM40_5076, DM40_5077, DM40_5078, DM40_5079, DM40_5318, DM40_5319, DM40_5320, atzF, DM40_5323, DM40_5324, DM40_5325, msuE, sfnG, DM40_807, DM40_808, DM40_809 -> Sulfur metabolism, and Acyl-CoA dehydrogenase, C-terminal domain
DM40_2173, ssuD, DM40_2193, ssuB, DM40_3078, DM40_3664, DM40_4078, DM40_4095, DM40_4273, DM40_4274, DM40_4275, DM40_4276, DM40_4277, DM40_4278, DM40_4279, DM40_4280, DM40_4457, DM40_4458, DM40_4608, DM40_4609, DM40_4610, DM40_4644, DM40_484, tauB, tauA, DM40_5076, DM40_5077, DM40_5078, DM40_5079, msuE, sfnG, DM40_807, DM40_808, DM40_809 -> Sulfur metabolism, and Acyl-CoA dehydrogenase, C-terminal domain
DM40_2173, ssuD, DM40_2193, ssuB, DM40_3078, DM40_4078, DM40_4095, DM40_4273, DM40_4274, DM40_4275, DM40_4276, DM40_4277, DM40_4278, DM40_4279, DM40_4280, DM40_4457, DM40_4458, DM40_4608, DM40_4609, DM40_4610, DM40_4644, msuE, sfnG -> Mixed, incl. Aliphatic sulfonates-binding protein, and Luciferase-like domain
DM40_2173, ssuD, DM40_2193, ssuB, DM40_3078, DM40_4078, DM40_4095, DM40_4279, DM40_4457, DM40_4458, DM40_4608, DM40_4609, DM40_4610, DM40_4644, msuE, sfnG -> Mixed, incl. Aliphatic sulfonates-binding protein, and Uracil oxygenase activity
ssuD, DM40_2193, ssuB, DM40_3078, DM40_4078, DM40_4095, DM40_4279, DM40_4644, msuE, sfnG -> Mixed, incl. Luciferase-like domain, and Aliphatic sulfonates-binding protein
ssuD, DM40_2193, ssuB, DM40_4078, DM40_4644 -> Aliphatic sulfonates-binding protein, and Luciferase-like domain
ftsI-2, mreC, mreD, mrdA, mrdB -> Penicillin-binding Protein dimerisation domain, and Cell cycle protein
DM40_4273, DM40_4274, DM40_4275, DM40_4276, DM40_4277 -> Mixed, incl. ABC transporter, phosphonate, periplasmic substrate-binding protein , and NMT1/THI5 like
DM40_484, tauB, tauA, DM40_5076, DM40_5077, DM40_5078, DM40_5079 -> Mixed, incl. TauD/TfdA-like domain, and Response to starvation
DM40_5319, DM40_5320, atzF, DM40_5323, DM40_5324, DM40_5325 -> Mixed, incl. Domain of unknown function DUF1989, and Atrazine degradation
DM40_4523, DM40_4524, DM40_4525, DM40_4526, DM40_4527 -> Mixed, incl. NMT1-like family, and ANTAR (AmiR and NasR transcription antitermination regulators) is an RNA-binding domain found in bacterial transcription antitermination regulatory proteins. The majority of the domain consists of a coiled-coil.
